Organism: Punica granatum
Source: MapMan bin assignment (PLAZA 5.0)

Genes assigned to this bin (1):
- PGR004G0555

MapMan bin: Protein translocation > chloroplast > thylakoid membrane SRP insertion system > SRP43-SRP54 transit complex > component cpSRP54
Identifier: 23.1.7.3.2
Parent bin: Protein translocation > chloroplast > thylakoid membrane SRP insertion system > SRP43-SRP54 transit complex
